CTP biosynthesis via de novo pathway in Aspergillus sydowii CBS 593.65

Class: Pyrimidine metabolism. Proteins placed by automatic annotation (unreviewed entries).

Sub-pathway: CTP from UDP
Step 2 of 2: CTP synthase (glutamine hydrolyzing) (EC 6.3.4.2). Genes: ASPSYDRAFT_648086 (A0A1L9TSR7)
  UTP + L-glutamine + ATP + H2O = CTP + L-glutamate + ADP + phosphate + 2 H(+) [RHEA:26426]
